Pathway: Histidine metabolism - Peteryoungia desertarenae
KEGG pathway pdes00340
Organism: Peteryoungia desertarenae (Prokaryotes > Bacteria > Alphaproteobacteria > Peteryoungia)
Derived from the reference map by orthology, which does not show that the pathway is active here.
Only part of this genome's gene assignments is listed here.
Class: Metabolism > Amino acid metabolism

[Histidine biosynthesis, PRPP => histidine (module M00026, complete in this genome)]
1) 5-Phospho-alpha-D-ribose 1-diphosphate <=> 1-(5-Phospho-D-ribosyl)-ATP. 1-(5-Phospho-D-ribosyl)-ATP + Diphosphate <=> ATP + 5-Phospho-alpha-D-ribose 1-diphosphate (R01071, EC 2.4.2.17). Catalysed by ATP phosphoribosyltransferase: FE840_008115; ATP phosphoribosyltransferase regulatory subunit: FE840_008110.
2) 1-(5-Phospho-D-ribosyl)-ATP => Phosphoribosyl-AMP. 1-(5-Phospho-D-ribosyl)-ATP + H2O <=> Phosphoribosyl-AMP + Diphosphate (R04035, EC 3.6.1.31). Catalysed by phosphoribosyl-ATP pyrophosphohydrolase: FE840_004650.
3) Phosphoribosyl-AMP => 5-(5-Phospho-D-ribosylaminoformimino)-1-(5-phosphoribosyl)-imidazole-4-carboxamide. Phosphoribosyl-AMP + H2O <=> 5-(5-Phospho-D-ribosylaminoformimino)-1-(5-phosphoribosyl)-imidazole-4-carboxamide (R04037, EC 3.5.4.19). Catalysed by phosphoribosyl-AMP cyclohydrolase: hisI (FE840_012950).
4) 5-(5-Phospho-D-ribosylaminoformimino)-1-(5-phosphoribosyl)-imidazole-4-carboxamide <=> N-(5'-Phospho-D-1'-ribulosylformimino)-5-amino-1-(5''-phospho-D-ribosyl)-4-imidazolecarboxamide (R04640, EC 5.3.1.16). Catalysed by phosphoribosylformimino-5-aminoimidazole carboxamide ribotide isomerase: hisA (FE840_004660).
5) N-(5'-Phospho-D-1'-ribulosylformimino)-5-amino-1-(5''-phospho-D-ribosyl)-4-imidazolecarboxamide => D-erythro-1-(Imidazol-4-yl)glycerol 3-phosphate. N-(5'-Phospho-D-1'-ribulosylformimino)-5-amino-1-(5''-phospho-D-ribosyl)-4-imidazolecarboxamide + L-Glutamine <=> D-erythro-1-(Imidazol-4-yl)glycerol 3-phosphate + 1-(5'-Phosphoribosyl)-5-amino-4-imidazolecarboxamide + L-Glutamate (R04558, EC 4.3.2.10). Catalysed by imidazole glycerol-phosphate synthase subunit HisF: hisF (FE840_004655); imidazole glycerol-phosphate synthase subunit HisH: hisH (FE840_004665).
6) D-erythro-1-(Imidazol-4-yl)glycerol 3-phosphate => 3-(Imidazol-4-yl)-2-oxopropyl phosphate. D-erythro-1-(Imidazol-4-yl)glycerol 3-phosphate <=> 3-(Imidazol-4-yl)-2-oxopropyl phosphate + H2O (R03457, EC 4.2.1.19). Catalysed by imidazoleglycerol-phosphate dehydratase: hisB (FE840_004670).
7) 3-(Imidazol-4-yl)-2-oxopropyl phosphate <=> L-Histidinol phosphate. L-Histidinol phosphate + 2-Oxoglutarate <=> 3-(Imidazol-4-yl)-2-oxopropyl phosphate + L-Glutamate (R03243, EC 2.6.1.9). Catalysed by histidinol-phosphate aminotransferase: FE840_002945, FE840_010445.
8) L-Histidinol phosphate => L-Histidinol. L-Histidinol phosphate + H2O <=> L-Histidinol + Orthophosphate (R03013, EC 3.1.3.15). Catalysed by histidinol-phosphatase: hisN (FE840_000330).
9) L-Histidinol => L-Histidinal. L-Histidinol + NAD+ <=> L-Histidinal + NADH + H+ (R03012, EC 1.1.1.23). Catalysed by histidinol dehydrogenase: hisD (FE840_007055).
10) L-Histidinal => L-Histidine. L-Histidinal + H2O + NAD+ <=> L-Histidine + NADH + H+ (R01163, EC 1.1.1.23). Catalysed by histidinol dehydrogenase: hisD.

[Histidine degradation, histidine => N-formiminoglutamate => glutamate (module M00045, complete in this genome)]
1) L-Histidine => Urocanate. L-Histidine <=> Urocanate + Ammonia (R01168, EC 4.3.1.3). Catalysed by histidine ammonia-lyase: hutH (FE840_002130).
2) Urocanate => 4-Imidazolone-5-propanoate. 4-Imidazolone-5-propanoate <=> Urocanate + H2O (R02914, EC 4.2.1.49). Catalysed by urocanate hydratase: FE840_002140.
3) 4-Imidazolone-5-propanoate => N-Formimino-L-glutamate. 4-Imidazolone-5-propanoate + H2O <=> N-Formimino-L-glutamate (R02288, EC 3.5.2.7). Catalysed by imidazolonepropionase: FE840_002125.
4) N-Formimino-L-glutamate => N-Formyl-L-glutamate. N-Formimino-L-glutamate + H2O <=> N-Formyl-L-glutamate + Ammonia (R02286, EC 3.5.3.13). Catalysed by formimidoylglutamate deiminase: FE840_002120.
5) N-Formyl-L-glutamate => L-Glutamate. N-Formyl-L-glutamate + H2O <=> Formate + L-Glutamate (R00525, EC 3.5.1.68). Catalysed by N-formylglutamate deformylase: hutG (FE840_002135).

[Further reactions]
- L-Glutamate + L-Cysteine => gamma-L-Glutamyl-L-cysteine. ATP + L-Glutamate + L-Cysteine <=> ADP + Orthophosphate + gamma-L-Glutamyl-L-cysteine (R00894, EC 6.3.2.2). Catalysed by glutamate---cysteine ligase: FE840_007960.
- Imidazole-4-acetaldehyde => Imidazole-4-acetate. Imidazole-4-acetaldehyde + NAD+ + H2O <=> Imidazole-4-acetate + NADH + H+ (R04065, EC 1.2.1.3). Catalysed by aldehyde dehydrogenase (NAD+): FE840_017115.

[Modules complete in this genome]
- Histidine biosynthesis, PRPP => histidine (M00026)
- Histidine degradation, histidine => N-formiminoglutamate => glutamate (M00045)
